AGORA2 Mobiluncus holmesii ATCC 35242, a genome-scale metabolic model of Mobiluncus holmesii ATCC 35242: subsystems with one or two reactions
Reactions are grouped by the subsystem they have in other AGORA2 strains.

Pentose and glucuronate interconversions
1. L-arabinitol:NADP oxidoreductase, EC 1.1.1.21
   L-arabinitol + Nicotinamide adenine dinucleotide phosphate ⇌ L-arabinose + proton + Nicotinamide adenine dinucleotide phosphate - reduced  (cytoplasm)
   Genes: HMPREF0576_RS03945

Fatty acid oxidation
1. Acetyl Coenzyme A Carboxylase, EC 6.4.1.2
   Acetyl-CoA + ATP + Bicarbonate → ADP + proton + Malonyl-CoA + hydrogenphosphate  (cytoplasm)
2. Malonyl Coenzyme A-Acp Transacylase, EC 2.3.1.85
   acyl carrier protein + Malonyl-CoA ⇌ Coenzyme A + Malonyl-[acyl-carrier protein]  (cytoplasm)

Glutathione metabolism
1. Alanyl Aminopeptidase (Cys-Gly), EC 3.4.11.1, 3.4.11.2, 3.4.11.23, 3.4.13.-, 3.4.13.18
   L-cysteinylglycine + Water → L-cysteine + Glycine  (cytoplasm)
   Genes: HMPREF0576_RS00800 or HMPREF0576_RS01995 or HMPREF0576_RS03640 or HMPREF0576_RS01460 or HMPREF0576_RS01410
2. Gamma-glutamyltransferase, EC 2.3.2.2
   L-cysteinylglycine + L-glutamate → Reduced glutathione + Water  (cytoplasm)

Others
1. NG,NG-Dimethyl-L-arginine dimethylamidohydrolase, EC 3.5.3.18
   NG,NG-Dimethyl-L-arginine + Water ⇌ L-citrulline + Dimethylamine  (cytoplasm)
   Genes: HMPREF0576_RS04015
2. Peptide-methionine thioredoxin-disulfide S-oxidoreductase
   Water + Peptide-L-methionine + Oxidized thioredoxin ⇌ Peptide-L-methionine (R)-S-oxide + Reduced thioredoxin  (cytoplasm)
   Genes: HMPREF0576_RS03255

Nucleotide sugar metabolism
1. Glucose-1-Phosphate Thymidylyltransferase, EC 2.7.7.24
   dTTP + D-Glucose 1-phosphate + proton → dTDP-glucose(2-) + Diphosphate  (cytoplasm)
   Genes: HMPREF0576_RS05970
2. DTDPglucose 4, 6-Dehydratase, EC 4.2.1.46
   dTDP-glucose(2-) → dTDP-4-dehydro-6-deoxy-alpha-D-glucose(2-) + Water  (cytoplasm)
   Genes: HMPREF0576_RS06015

Glyoxylate and dicarboxylate metabolism
1. Glyoxylate Oxidase
   glyoxylate + Water + Nicotinamide adenine dinucleotide → 2 proton + Nicotinamide adenine dinucleotide - reduced + oxalate(2-)  (cytoplasm)
   Genes: HMPREF0576_RS02100
2. Phosphoglycolate Phosphatase, EC 3.1.3.18
   2-phosphonatoglycolate(3-) + Water → glycolate + hydrogenphosphate  (cytoplasm)
   Genes: HMPREF0576_RS04370

Tetrahydrobiopterin metabolism
1. GTP Cyclohydrolase I, EC 3.5.4.16
   GTP + Water → 7,8-dihydroneopterin 3-triphosphate(4-) + Formate + proton  (cytoplasm)
   Genes: HMPREF0576_RS00545

Miscellaneous
1. Carboxylic Acid Dissociation, EC 4.2.1.1
   Carbon dioxide + Water ⇌ proton + Bicarbonate  (cytoplasm)
   Genes: HMPREF0576_RS00735

Tryptophan metabolism
1. indole-3-glycerol-phosphate synthase, EC 4.1.1.48
   1-(2-Carboxyphenylamino)-1-deoxy-D-ribulose 5-phosphate + proton → C-(3-Indolyl)-glycerol 3-phosphate + Carbon dioxide + Water  (cytoplasm)
   Genes: HMPREF0576_RS03380

Lysine metabolism
1. L-2-Amino-6-oxopimelate conversion to 2,3,4,5-Tetrahydrodipicolinate (spontaneous)
   L-2-Amino-6-oxopimelate → Water + proton + 2,3,4,5-Tetrahydrodipicolinate  (cytoplasm)
2. tetrahydrodipicolinate succinylase, EC 2.3.1.117
   Water + Succinyl-CoA + 2,3,4,5-Tetrahydrodipicolinate → Coenzyme A + N-Succinyl-2-L-amino-6-oxoheptanedioate  (cytoplasm)
   Genes: HMPREF0576_RS06545

Oxidative phosphorylation
1. Inorganic Diphosphatase, EC 3.6.1.1
   Water + Diphosphate → proton + 2 hydrogenphosphate  (cytoplasm)
   Genes: HMPREF0576_RS00295

Selenoamino acid metabolism
1. Selenomethionine Adenosyltransferase, EC 2.5.1.6
   ATP + Water + selenomethionine → hydrogenphosphate + Diphosphate + Se-Adenosylselenomethionine  (cytoplasm)
   Genes: HMPREF0576_RS03150 or HMPREF0576_RS04210

ROS detoxification
1. Superoxide Dismutase, EC 1.15.1.1
   2 proton + 2 superoxide → Hydrogen peroxide + O2  (cytoplasm)
   Genes: HMPREF0576_RS06610
2. hydrogen peroxide reductase (thioredoxin), EC 1.11.1.7
   Hydrogen peroxide + Reduced thioredoxin → 2 Water + Oxidized thioredoxin  (cytoplasm)
   Genes: HMPREF0576_RS07785

Drug metabolism
1. NAD(P) transhydrogenase, periplasmatic, EC 1.6.1.1
   2 proton [periplasm] + Nicotinamide adenine dinucleotide - reduced [cytoplasm] + Nicotinamide adenine dinucleotide phosphate [cytoplasm] → 2 proton [cytoplasm] + Nicotinamide adenine dinucleotide [cytoplasm] + Nicotinamide adenine dinucleotide phosphate - reduced [cytoplasm]

Sulfur metabolism
1. Thiosulfate Sulfurtransferase, EC 2.8.1.1
   hydrogen cyanide + thiosulfate(2-) ⇌ proton + Sulfite + thiocyanate  (cytoplasm)
   Genes: HMPREF0576_RS08035
2. Thioredoxin reductase (EC 1.8.1.9)
   proton + Nicotinamide adenine dinucleotide phosphate - reduced + Oxidized thioredoxin ⇌ Nicotinamide adenine dinucleotide phosphate + Reduced thioredoxin  (cytoplasm)
   Genes: HMPREF0576_RS08655 or HMPREF0576_RS07780

Thiamine metabolism
1. thiazole phosphate synthesis
   ATP + L-cysteine + 1-deoxy-D-xylulose 5-phosphate + L-tyrosine → 4-Hydroxy-benzyl alcohol + 4-Methyl-5-(2-phosphoethyl)-thiazole + L-alanine + AMP + Carbon dioxide + Water + proton + Diphosphate  (cytoplasm)
   Genes: HMPREF0576_RS04545
2. Thiamin Pyrophosphokinase (Ec 2.7.6.2)
   ATP + Thiamin → AMP + proton + Thiamine diphosphate  (cytoplasm)
   Genes: HMPREF0576_RS08410